Pyridoxine 5'-phosphate biosynthesis in Myroides pelagicus

Class: Cofactor biosynthesis. Proteins placed by automatic annotation (unreviewed entries).

Sub-pathway: pyridoxine 5'-phosphate from D-erythrose 4-phosphate
Step 3 of 5: phosphoserine transaminase (EC 2.6.1.52). Genes: serC (GJV77_07780, A0A7K1GLS2)
  O-phospho-L-serine + 2-oxoglutarate = 3-phosphooxypyruvate + L-glutamate [RHEA:14329]
  4-(phosphooxy)-L-threonine + 2-oxoglutarate = (R)-3-hydroxy-2-oxo-4-phosphooxybutanoate + L-glutamate [RHEA:16573]
Step 5 of 5: pyridoxine 5'-phosphate synthase (EC 2.6.99.2). Genes: pdxJ (GJV77_01920, A0A7K1GKD9)
  3-amino-2-oxopropyl phosphate + 1-deoxy-D-xylulose 5-phosphate = pyridoxine 5'-phosphate + phosphate + 2 H2O + H(+) [RHEA:15265]
